heptaprenyl diphosphate biosynthesis

Organism: Zea mays Oh7B
Source: MaizeGDB_E2P2_Oh7B E2P2 pathway table (computationally predicted pathway/genome database)

Identifier: PWY-5807
Pathway class: All-trans Polyprenyl Diphosphate Biosynthesis
Linked pathways: (2E,6E)-farnesyl diphosphate -> trans, trans-farnesyl diphosphate biosynthesis
Evidence in the reference record: computational

Summary (from the reference record of this pathway):
In this pathway multiple units of isopentenyl diphosphate (IPP) undergo a series of polymerizations to form a polyisoprenoid chain.

The sequential addition of isoprenyl units to (2E,6E)-farnesyl diphosphate is performed by polyprenyl diphosphate synthase enzymes such as the Escherichia coli enzyme octaprenyl diphosphate synthase.

Additional isoprenoid units are added to a maximal length that is determined by the specific enzyme. Most organisms generate polyprenyl chains of predominantly one length. Once completed, the polyprenyl chain is incorporated into other molecules, such as quinones. The enzyme that attaches the polyprenyl chain to the quinone precursor molecule does not have a preference towards a particular length. Thus, the length of the polyprenyl chain in the mature quinone molecule is determined by the predominant polyprenyl diphosphate synthase enzyme of the organism.

In most organisms there is one type of a predominant quinone, with a specific polyprenyl chain length. However, most organisms also have minor amounts of quinones with a different polyprenyl chain length.

Organisms whose main quinone contains a chain of 7 isoprenyl units include some Gram-negative bacteria (for example, the gliding bacterium Flexibacter elegans and the phototroph Allochromatium vinosum strain D), but mostly Gram-positive bacteria, such as many members of the Bacillus, Staphylococcus and Listeria genera. For a review detailing the polyprenyl chain length in different bacteria, see [PMID 7022156].

Reaction steps:
1. (2E,6E)-farnesyl diphosphate + 4 3-methylbut-3-en-1-yl diphosphate => all-trans-heptaprenyl diphosphate + 4 diphosphate (EC 2.5.1.30; TRANS-HEXAPRENYLTRANSTRANSFERASE-RXN)
   enzyme: heptaprenyl diphosphate synthase, encoded by Zm00038ab313700, Zm00038ab375390

Genes (2): Zm00038ab313700, Zm00038ab375390
